UMP biosynthesis via de novo pathway in Biomaibacter acetigenes

Class: Pyrimidine metabolism. Proteins placed by automatic annotation (unreviewed entries).

Sub-pathway: (S)-dihydroorotate from bicarbonate
Step 1 of 3: carbamoyl-phosphate synthase (glutamine-hydrolyzing) (EC 6.3.5.5); glutaminase (EC 3.5.1.2). Genes: carA (D2962_12490, A0A3G2R775), carA (D2962_16575, A0A3G2R8X3)
  hydrogencarbonate + L-glutamine + 2 ATP + H2O = carbamoyl phosphate + L-glutamate + 2 ADP + phosphate + 2 H(+) [RHEA:18633]
  L-glutamine + H2O = L-glutamate + NH4(+) [RHEA:15889]
Step 1 of 3: carbamoyl-phosphate synthase (glutamine-hydrolyzing) (EC 6.3.5.5); carbamoyl-phosphate synthase (ammonia) (EC 6.3.4.16). Genes: carB (D2962_16570, A0A3G2R995)
  hydrogencarbonate + L-glutamine + 2 ATP + H2O = carbamoyl phosphate + L-glutamate + 2 ADP + phosphate + 2 H(+) [RHEA:18633]
  hydrogencarbonate + NH4(+) + 2 ATP = carbamoyl phosphate + 2 ADP + phosphate + 2 H(+) [RHEA:18029]
Step 2 of 3: aspartate carbamoyltransferase (EC 2.1.3.2). Genes: pyrB (D2962_16585, A0A3G2R980)
  carbamoyl phosphate + L-aspartate = N-carbamoyl-L-aspartate + phosphate + H(+) [RHEA:20013]
Step 3 of 3: dihydroorotase (EC 3.5.2.3). Genes: pyrC (D2962_16580, A0A3G2R9B9)
  (S)-dihydroorotate + H2O = N-carbamoyl-L-aspartate + H(+) [RHEA:24296]

Sub-pathway: orotate from (S)-dihydroorotate (NAD(+) route)
Step 1 of 1: dihydroorotate dehydrogenase (NAD(+)) (EC 1.3.1.14). Genes: pyrD (D2962_16560, A0A3G2R922)
  (S)-dihydroorotate + NAD(+) = orotate + NADH + H(+) [RHEA:13513]
  (S)-dihydroorotate + A = orotate + AH2 [RHEA:18073]

Sub-pathway: UMP from orotate
Step 1 of 2: orotate phosphoribosyltransferase (EC 2.4.2.10). Genes: pyrE (D2962_16555, A0A3G2R950)
  orotidine 5'-phosphate + diphosphate = orotate + 5-phospho-alpha-D-ribose 1-diphosphate [RHEA:10380]
Step 2 of 2: orotidine-5'-phosphate decarboxylase (EC 4.1.1.23). Genes: pyrF (D2962_16550, A0A3G2R933)
  orotidine 5'-phosphate + H(+) = UMP + CO2 [RHEA:11596]
